# RNA biosynthesis > transcriptional regulation > C2C2 transcription factor superfamily > GATA trancription factor families > transcription factor (C-GATA)

Organism: Sorghum bicolor
Source: MapMan bin assignment (PLAZA 5.0)

Genes assigned to this bin (3):
- LOC110430900 (GATA transcription factor 20-like)
- LOC8060514 (GATA transcription factor 19)
- LOC8067268 (GATA transcription factor 18)

Identifier: 15.5.1.3.2
Parent bin: RNA biosynthesis > transcriptional regulation > C2C2 transcription factor superfamily > GATA trancription factor families
